oxalate degradation VI

Organism: Zea mays CML52
Source: MaizeGDB_E2P2_CML52 E2P2 pathway table (computationally predicted pathway/genome database)

Reaction steps:
1. coenzyme A + oxalate + ATP => oxalyl-CoA + diphosphate + AMP (EC 6.2.1.8; OXALATE--COA-LIGASE-RXN)
   enzyme: oxalate--CoA ligase, encoded by Zm00019ab045280, Zm00019ab228580, Zm00019ab390410, Zm00019ab415590
2. H+ + oxalyl-CoA => CO2 + formyl-CoA (EC 4.1.1.8; OXALYL-COA-DECARBOXYLASE-RXN)
   enzyme: oxalyl-CoA decarboxylase, encoded by Zm00019ab074650, Zm00019ab324770
3. H2O + formyl-CoA => H+ + formate + coenzyme A (EC 3.1.2.10; FORMYL-COA-HYDROLASE-RXN)
   no enzyme is linked to this step in the database
4. formate + NAD+ => CO2 + NADH (EC 1.17.1.9; 1.2.1.2-RXN)
   enzyme: formate dehydrogenase, encoded by Zm00019ab369530, Zm00019ab372500, Zm00019ab393510

Genes (9): Zm00019ab045280, Zm00019ab228580, Zm00019ab390410, Zm00019ab415590, Zm00019ab074650, Zm00019ab324770, Zm00019ab369530, Zm00019ab372500, Zm00019ab393510

Identifier: PWY-7985
Pathway class: Oxalate Degradation
Evidence in the reference record: computational

Summary (from the reference record of this pathway):
Oxalate is the most oxidized two-carbon compound. It is made in high concentrations by some plants and fungi and can reach high micromolar concentrations in soil. Oxalate is toxic to mammals but is metabolized by many bacteria and plants by various pathways. In high concentrations, it causes death in humans and animals because of its corrosive effects, while smaller amounts can cause various pathological disorders, including hyperoxaluria, calcium oxalate stones, pyridoxine deficiency, and even renal failure. In oxalate-accumulating plants, calcium oxalate crystal accumulation occurs in specialized idioblast cells. The crystals are thought to deter herbivore feeding [PMID 16514014] and may also serve a role in regulating free calcium levels [PMID 15862089]. EC 6.2.1.8, oxalate—CoA ligase, the key enzyme in this pathway, was originally reported from extracts of seeds from peas [PMID 13705596, 16655888] and eventually also from lupin, pumpkin and wheat germ [PMID 4288975]. The AAE3 gene that encodes the enzyme in Arabidopsis thaliana was discovered many years later. Assays with several carboxylic and fatty acids yielded very low activity, indicating that the enzyme is highly specific for oxalate. Two mutant strains were shown to have three-fold higher levels of oxalate compared with the wild type and to have reduced and delayed germination, indicating that the enzyme is required in Arabidopsis for oxalate degradation [PMID 22447686]. Studies of the orthologous enzyme from yeast suggested that the enzyme catalyzes the first step in an oxalate degradation pathway. Since no other oxalate degrading enzymes such as EC 4.1.1.2, oxalate decarboxylase, or EC 1.2.3.4, oxalate oxidase, have been found in yeast, the AAE3-dependent pathway of oxalate degradation may be the sole pathway of degrading oxalate to CO2 in yeast [PMID 24291261].
